Organism: Thermophagus xiamenensis. Proteins placed by automatic annotation (unreviewed entries).

Sub-pathway: protoheme from protoporphyrin-IX
Step 1 of 1: protoporphyrin ferrochelatase (EC 4.98.1.1); coproporphyrin ferrochelatase (EC 4.99.1.9). Genes: hemH (SAMN05444380_1224, A0A1I2EA15)
  heme b + 2 H(+) = protoporphyrin IX + Fe(2+) [RHEA:22584]
  Fe-coproporphyrin III + 2 H(+) = coproporphyrin III + Fe(2+) [RHEA:49572]

Not placed at a step:
Member: coproporphyrinogen III oxidase (coproporphyrin-forming) (EC 1.3.3.15). Genes: SAMN05444380_12624 (A0A1I2F5I6)
  coproporphyrinogen III + 3 O2 = coproporphyrin III + 3 H2O2 [RHEA:43436]

Pathway: protoheme biosynthesis (porphyrin-containing compound metabolism) in Thermophagus xiamenensis.
